Cellulose biosynthesis

Organism: Saccharum spontaneum
Source: Plant Reactome R-SSP-1119314; GO: cellulose biosynthetic process (GO:0030244)

Inferred computationally, by protein orthology, from the curated rice pathway; names of forms and residue numbers follow that pathway's proteins.

Part of: Carbohydrate metabolism

Steps:

(1) Cellulose synthase (UDP-forming)
UDP-Glc [cytosol] + (1,4-beta-D-glucan) [plant-type cell wall] => UDP [cytosol] + (1,4-beta-D-glucan) [plant-type cell wall]
Enzyme or catalyst: cellulose synthase [plasma membrane], cellulose synthase (UDP-forming) activity (EC 2.4.1.12)
Where:
  UDP-Glc = UDP-alpha-D-glucose(2-)
  cellulose synthase = any of Sspon.07G0011830-1A, Homologues of CSLD3 - cellulose synthase-like protein D3 (LOC_OS08G25710.1), Homologues of CSLD1, Homologues of CSLD5 - cellulose synthase-like protein D5 (LOC_OS06G22980.1), Homologues of CESA4 - cellulose synthase A4 (LOC_OS01G54620.1), Sspon.02G0014520-1A, Homologues of CSLD4 - cellulose synthase-like protein D4 (LOC_OS12G36890.1), Homologues of CESA8 - cellulose synthase A8 (LOC_OS07G10770.1), Sspon.01G0030810-2B, Sspon.01G0026480-1A
  Homologues of CSLD3 - cellulose synthase-like protein D3 (LOC_OS08G25710.1) = any of Sspon.06G0022250-1B, Sspon.06G0022250-2C
  Homologues of CSLD1 = any of Sspon.01G0015370-2C, Sspon.01G0015370-1A
  Homologues of CSLD5 - cellulose synthase-like protein D5 (LOC_OS06G22980.1) = any of Sspon.08G0008480-1T, Sspon.08G0008480-2C, Sspon.08G0008480-3D, Sspon.08G0008480-1A
  Homologues of CESA4 - cellulose synthase A4 (LOC_OS01G54620.1) = any of Sspon.03G0006400-3D, Sspon.03G0006400-1A
  Homologues of CSLD4 - cellulose synthase-like protein D4 (LOC_OS12G36890.1) = any of Sspon.02G0028430-1A, Sspon.02G0059850-1D, Sspon.02G0028430-3C, Sspon.02G0028430-2B
  Homologues of CESA8 - cellulose synthase A8 (LOC_OS07G10770.1) = any of Sspon.01G0030830-2P, Sspon.01G0030830-3C, Sspon.02G0022430-2D, Sspon.02G0022430-1A

Participating genes (22): Sspon.01G0015370-1A, Sspon.01G0015370-2C, Sspon.01G0026480-1A, Sspon.01G0030810-2B, Sspon.01G0030830-2P, Sspon.01G0030830-3C, Sspon.02G0014520-1A, Sspon.02G0022430-1A, Sspon.02G0022430-2D, Sspon.02G0028430-1A, Sspon.02G0028430-2B, Sspon.02G0028430-3C, Sspon.02G0059850-1D, Sspon.03G0006400-1A, Sspon.03G0006400-3D, Sspon.06G0022250-1B, Sspon.06G0022250-2C, Sspon.07G0011830-1A, Sspon.08G0008480-1A, Sspon.08G0008480-1T, Sspon.08G0008480-2C, Sspon.08G0008480-3D